CTP biosynthesis via de novo pathway in Tepidibacillus fermentans

Class: Pyrimidine metabolism. Proteins placed by automatic annotation (unreviewed entries).

Sub-pathway: UDP from UMP (UMPK route)
Step 1 of 1: UMP kinase (EC 2.7.4.22). Genes: pyrH (EDD72_10755, A0A4R3KJT3)
  UMP + ATP = UDP + ADP [RHEA:24400]

Sub-pathway: CTP from UDP
Step 2 of 2: CTP synthase (glutamine hydrolyzing) (EC 6.3.4.2). Genes: pyrG (EDD72_11013, A0A4R3KFU3)
  UTP + L-glutamine + ATP + H2O = CTP + L-glutamate + ADP + phosphate + 2 H(+) [RHEA:26426]
  L-glutamine + H2O = L-glutamate + NH4(+) [RHEA:15889]
  UTP + NH4(+) + ATP = CTP + ADP + phosphate + 2 H(+) [RHEA:16597]
